Organism: Solanum lycopersicum

Ligands in cell-cell communication lists:
K4AWU1: listed by PlantPhoneDB; from orthologs
K4BMY8: listed by PlantPhoneDB; from orthologs
K4D691: listed by PlantPhoneDB; from orthologs

Receptor: Bti9